MapMan bin: Cell cycle organisation > DNA replication > preinitiation > MCM replicative DNA helicase complex > component MCM3
Species: Davidia involucrata
Database: MapMan bin assignment (PLAZA 5.0)
Identifier: 13.2.1.2.2
Parent bin: Cell cycle organisation > DNA replication > preinitiation > MCM replicative DNA helicase complex

Genes assigned to this bin (1):
- Dinv32273
